One subsystem of EMBL GEMs Alicyclobacillus vulcanalis DSM 16176, a genome-scale metabolic model of Alicyclobacillus vulcanalis DSM 16176: 9 reactions and 8 genes.
The model file names no subsystems; reactions are grouped by the subsystem or pathway that their identifiers have in BiGG, VMH, KEGG or MetaCyc, so a group may be only a fragment of its pathway.

1. D-serine dehydrogenase
   Nicotinamide adenine dinucleotide phosphate + D-Serine <=> 2-Aminomalonate semialdehyde + H+ + Nicotinamide adenine dinucleotide phosphate - reduced  (cytosol)
   Genes: WP_076346227.1

2. L-serine dehydrogenase, EC 1.1.1.276
   Nicotinamide adenine dinucleotide phosphate + L-Serine <=> 2-Aminomalonate semialdehyde + H+ + Nicotinamide adenine dinucleotide phosphate - reduced  (cytosol)
   Genes: WP_076346227.1

3. Glycerate kinase, EC 2.7.1.31
   ATP + (R)-Glycerate => D-Glycerate 2-phosphate + ADP + H+  (cytosol)
   Genes: WP_076344706.1

4. Phosphoglycerate dehydrogenase, EC 1.1.1.95
   3-Phospho-D-glycerate + Nicotinamide adenine dinucleotide => 3-Phosphohydroxypyruvate + H+ + Nicotinamide adenine dinucleotide - reduced  (cytosol)
   Genes: WP_076347925.1 or WP_084182634.1

5. Phosphoserine transaminase, EC 2.6.1.52
   3-Phosphohydroxypyruvate + L-Glutamate => 2-Oxoglutarate + O-Phospho-L-serine  (cytosol)
   Genes: WP_076347928.1

6. Phosphoserine phosphatase (L-serine), EC 3.1.3.3
   H2O + O-Phospho-L-serine => Phosphate + L-Serine  (cytosol)

7. Glycine hydroxymethyltransferase, reversible, EC 2.1.2.1
   L-Serine + 5,6,7,8-Tetrahydrofolate <=> Glycine + H2O + 5,10-Methylenetetrahydrofolate  (cytosol)
   Genes: WP_076345625.1

8. L-serine deaminase, EC 4.3.1.19
   L-Serine => Ammonium + Pyruvate  (cytosol)
   Genes: WP_076347443.1

9. L-threonine dehydrogenase, EC 1.1.1.103
   Nicotinamide adenine dinucleotide + L-Threonine => L-2-Amino-3-oxobutanoate + H+ + Nicotinamide adenine dinucleotide - reduced  (cytosol)
   Genes: WP_076344686.1

Genes: WP_076346227.1, WP_076345625.1, WP_076344706.1, WP_076347925.1, WP_084182634.1, WP_076347928.1, WP_076347443.1, WP_076344686.1

Subsystem: Glycine and Serine Metabolism